Organism: Micromonospora jinlongensis. Proteins placed by automatic annotation (unreviewed entries).

Other members. Genes: HNR22_000240 (A0A7Z0BAU1)

Pathway: xylan degradation (glycan degradation) in Micromonospora jinlongensis.
